# Isoquinoline alkaloid biosynthesis - Citrus x clementina (clementine)
KEGG pathway cic00950
Organism: Citrus x clementina (clementine) (Eukaryotes > Plants > Eudicots > Rue family)
Derived from the reference map by orthology, which does not show that the pathway is active here.
Class: Metabolism > Biosynthesis of other secondary metabolites

Isoquinoline alkaloids are tyrosine-derived plant alkaloids with an isoquinoline skeleton. Among them benzylisoquinoline alkaloids form an important group with potent pharmacological activity, including analgesic compounds of morphine and codeine, and anti-infective agents of berberine, palmatine, and magnoflorine. Biosynthesis of isoquinoline alkaloids proceeds via decarboxylation of tyrosine or DOPA to yield dopamine, which together with 4-hydroxyphenylacetaldehyde, an aldehyde derived from tyrosine, is converted to reticuline, an important precursor of various benzylisoquinoline alkaloids.

## Reactions
Dopamine => 3,4-Dihydroxyphenylacetaldehyde. Dopamine + H2O + Oxygen <=> 3,4-Dihydroxyphenylacetaldehyde + Ammonia + Hydrogen peroxide (R04300, EC 1.4.3.21). Catalysed by primary-amine oxidase: CICLE_v10004473mg, CICLE_v10004484mg, CICLE_v10004511mg, CICLE_v10006554mg, CICLE_v10006614mg, CICLE_v10018950mg, CICLE_v10019032mg, CICLE_v10030749mg.
L-Tyrosine => 3,4-Dihydroxy-L-phenylalanine. Oxygen + 2 L-Tyrosine <=> 2 3,4-Dihydroxy-L-phenylalanine (R00031, EC 1.10.3.1). Catalysed by polyphenol oxidase: CICLE_v10014693mg.
3,4-Dihydroxy-L-phenylalanine => Dopamine. 3,4-Dihydroxy-L-phenylalanine <=> Dopamine + CO2 (R02080, EC 4.1.1.28). Catalysed by aromatic-L-amino-acid/L-tryptophan decarboxylase: CICLE_v10000723mg, CICLE_v10014992mg, CICLE_v10018100mg, CICLE_v10020518mg, CICLE_v10025359mg, CICLE_v10025447mg, CICLE_v10025789mg, CICLE_v10033968mg.
L-Tyrosine => 3-(4-Hydroxyphenyl)pyruvate. L-Tyrosine + 2-Oxoglutarate <=> 3-(4-Hydroxyphenyl)pyruvate + L-Glutamate (R00734, EC 2.6.1.1, 2.6.1.5). Catalysed by aspartate aminotransferase, chloroplastic: CICLE_v10008224mg; tyrosine aminotransferase: CICLE_v10008448mg, CICLE_v10015280mg, CICLE_v10015303mg, CICLE_v10015356mg, CICLE_v10015358mg, CICLE_v10015371mg, CICLE_v10017643mg; aspartate aminotransferase, cytoplasmic: CICLE_v10008274mg, CICLE_v10008489mg, CICLE_v10010704mg; aspartate aminotransferase, mitochondrial: CICLE_v10011760mg, CICLE_v10015347mg; bifunctional aspartate aminotransferase and glutamate/aspartate-prephenate aminotransferase: CICLE_v10025279mg.
L-Tyrosine => Tyramine. L-Tyrosine <=> Tyramine + CO2 (R00736, EC 4.1.1.28). Catalysed by aromatic-L-amino-acid/L-tryptophan decarboxylase: CICLE_v10000723mg, CICLE_v10014992mg, CICLE_v10018100mg, CICLE_v10020518mg, CICLE_v10025359mg, CICLE_v10025447mg, CICLE_v10025789mg, CICLE_v10033968mg.

## Compounds on the reference map, across all species
L-Tyrosine; 3,4-Dihydroxy-L-phenylalanine; Tyramine; Berberine; 4-Coumarate; 3-(4-Hydroxyphenyl)pyruvate; Morphine; Morphinone; Columbamine; Secologanin; (S)-Reticuline; (S)-Scoulerine; Allocryptopine; Tetrahydropalmatine; (S)-cis-N-Methylcanadine; (S)-Norlaudanosoline; (S)-Canadine; Dopamine; 4-Hydroxyphenylacetaldehyde; 3,4-Dihydroxyphenylacetaldehyde; Isocorypalmine; (S)-Cheilanthifoline; Stylopine; (S)-N-Methylcoclaurine; Berbamunine; (R)-Reticuline; Salutaridine; Protopine; 6-Hydroxyprotopine; Dihydrosanguinarine; 12-Hydroxydihydrochelirubine; Dihydrochelirubine; 3'-Hydroxy-N-methyl-(S)-coclaurine; Salutaridinol; (R)-N-Methylcoclaurine; 10-Hydroxydihydrosanguinarine; Palmatine; Dihydromacarpine; 7-O-Acetylsalutaridinol; (S)-Norcoclaurine; (S)-Coclaurine; Sanguinarine; (S)-cis-N-Methylstylopine; Macarpine; 1,2-Dehydroreticuline; Codeinone; Neopinone; Thebaine; Codeine; Oripavine; Chelirubine; Guattegaumerine; 2'-Norberbamunine; (R)-Norreticuline; (S)-6-O-Methylnorlaudanosoline; (S)-Nororientaline; (S)-Norreticuline; Papaverine; Mescaline; Deacetylisoipecoside; Deacetylipecoside; Tubocurarine; Colchicine; Caranine; Galanthamine; Haemanthamine; Lycorine; Tubulosine; Alangimarckine; Alangiside; Ankorine; Cephaeline; Emetine; Ipecoside; (S)-Isoboldine; Magnoflorine; alpha-Narcotine; Narcotoline; (+)-Tetrandrine; Demecolcine; Demethylalangiside; Demethylisoalangiside; Isoalangiside; Protoemetine; Deoxytubulosine; (R)-Canadine; Crinine; Norgalanthamine; (-)-8-Demethylmaritidine; Vittatine; Anhalamine; Corydaline; 3,4-Dihydroxybenzaldehyde; Norbelladine; 4'-O-Methylnorbelladine; N-Demethylnarwedine; Anhalonidine; Anhalonine; 4-Hydroxydihydrocinnamaldehyde; (S)-Autumnaline; Isoandrocymbine; O-Methylandrocymbine; N-Formyldemecolcine; Deacetylcolchicine; Floramultine; Kreysigine; (S)-Corytuberine; Laudanine; Narcotine hemiacetal; Papaveroxine; (4aS,10bR)-Noroxomaritidine; (4aR,10bS)-Noroxomaritidine; 6-O-Methyldeacetylisoipecoside; 6-O-Methyl-N-deacetylisoipecoside aglycon; 7'-O-Demethylcephaeline; (S)-1-Hydroxy-cis-N-methylcanadine; (13S,14R)-1,13-Dihydroxy-cis-N-methylcanadine; (13S,14R)-13-O-Acetyl-1-hydroxy-cis-N-methylcanadine; (13S,14R)-13-O-Acetyl-1,8-dihydroxy-cis-N-methylcanadine; 4'-O-Desmethyl-3-O-acetylpapaveroxine; 3-O-Acetylpapaveroxine; 4'-O-Desmethylpapaveroxine; Narcotoline hemiacetal; (S)-Norlaudanine; (S)-Tetrahydropapaverine; Noroxopluviine; Norcraugsodine; (4aR,10bS)-Normaritidine; Elwesine; Maritinamine; Ipecoside aglycone

## Related pathways
Tyrosine metabolism; Phenylalanine metabolism; Phenylalanine, tyrosine and tryptophan biosynthesis; Monoterpenoid biosynthesis
